# Ascorbate and aldarate metabolism - Pelolinea submarina
KEGG pathway psub00053
Organism: Pelolinea submarina (Prokaryotes > Bacteria > Chloroflexota > Pelolinea)
Derived from the reference map by orthology, which does not show that the pathway is active here.
Class: Metabolism > Carbohydrate metabolism

## UDP-GlcA/GalA biosynthesis, UDP-Glc => UDP-GlcA => UDP-GalA (module M00999, complete in this genome)
(1) UDP-glucose => UDP-glucuronate. UDP-glucose + H2O + 2 NAD+ <=> UDP-glucuronate + 2 NADH + 2 H+ (R00286, EC 1.1.1.22). Catalysed by UDPglucose 6-dehydrogenase: Pelsub_P1163.
(2) UDP-glucuronate <=> UDP-D-galacturonate (R01385, EC 5.1.3.6). Catalysed by UDP-glucuronate 4-epimerase: Pelsub_P0711.

## Further reactions
L-Gulonate <=> L-Gulono-1,4-lactone. L-Gulono-1,4-lactone + H2O <=> L-Gulonate (R02933, EC 3.1.1.17). Catalysed by gluconolactonase: Pelsub_P1523.
Ascorbate => L-Ascorbate 6-phosphate. Protein N(pi)-phospho-L-histidine + Ascorbate <=> Protein histidine + L-Ascorbate 6-phosphate (R07671, EC 2.7.1.194). Catalysed by ascorbate PTS system EIIA or EIIAB component: Pelsub_P0590, Pelsub_P1616, Pelsub_P2302; ascorbate PTS system EIIB component: Pelsub_P0587, Pelsub_P1617, Pelsub_P2301, Pelsub_P1114; ascorbate PTS system EIIC component: Pelsub_P1114, Pelsub_P0586, Pelsub_P1618, Pelsub_P2300.
L-Ribulose 5-phosphate <=> D-Xylulose 5-phosphate (R05850, EC 5.1.3.4). Catalysed by L-ribulose-5-phosphate 4-epimerase: Pelsub_P0686, Pelsub_P2249, Pelsub_P0976, Pelsub_P2854.
D-Glucuronolactone <=> D-Glucarate. D-Glucuronolactone + NAD+ + 2 H2O <=> D-Glucarate + NADH + H+ (R02957, EC 1.2.1.3). Catalysed by aldehyde dehydrogenase (NAD+): Pelsub_P2606.
2,5-Dioxopentanoate <=> 2-Oxoglutarate. 2,5-Dioxopentanoate + NADP+ + H2O <=> 2-Oxoglutarate + NADPH + H+ (R00264, EC 1.2.1.3). Catalysed by aldehyde dehydrogenase (NAD+): Pelsub_P2606.

## Compounds on the reference map, across all species
Pyruvate; 2-Oxoglutarate; UDP-glucose; Ascorbate; GDP-mannose; myo-Inositol; UDP-glucuronate; D-Glucuronate; D-Arabinose; D-Xylulose 5-phosphate; L-Arabinose; D-Galacturonate; 2,5-Dioxopentanoate; L-Arabinonate; D-Tagaturonate; UDP-D-galacturonate; 3-Dehydro-L-gulonate; D-Arabinono-1,4-lactone; 5-Dehydro-4-deoxy-D-glucarate; 2-Dehydro-3-deoxy-L-arabinonate; L-Gulonate; D-Glucarate; D-Arabinonate; D-Galactarate; L-Gulono-1,4-lactone; Monodehydroascorbate; L-Ribulose 5-phosphate; L-Arabinono-1,4-lactone; L-Galactono-1,4-lactone; 2-Hydroxy-3-oxopropanoate; Threonate; L-Galactose; GDP-L-galactose; D-Glucuronolactone; beta-D-Glucuronoside; 3-Dehydro-L-threonate; L-xylo-Hexulonolactone; L-Xylulose 5-phosphate; 2-Dehydro-3-deoxy-D-xylonate; 2-Dehydro-3-deoxy-D-glucarate; 1-Phospho-alpha-D-galacturonate; (4R,5S)-4,5,6-Trihydroxy-2,3-dioxohexanoate; D-Glucuronate 1-phosphate; L-Xylonate; L-Lyxonate; Dehydroascorbate; Dehydro-D-arabinono-1,4-lactone; 3-Dehydro-L-gulonate 6-phosphate; L-Gulose; L-Gulose 1-phosphate; GDP-L-gulose; beta-L-Galactose 1-phosphate; L-Galactonate; L-Ascorbate 6-phosphate; D-Galactaro-1,5-lactone; D-Galactaro-1,4-lactone; L-Galactono-1,5-lactone

## Modules complete in this genome
UDP-GlcA/GalA biosynthesis, UDP-Glc => UDP-GlcA => UDP-GalA (M00999)

## Related pathways
Citrate cycle (TCA cycle); Pentose and glucuronate interconversions; Fructose and mannose metabolism; Amino sugar and nucleotide sugar metabolism; Glyoxylate and dicarboxylate metabolism
